A KEGG organism pathway
Organism: Psychrobacter arcticus (Prokaryotes > Bacteria > other Gammaproteobacteria > Psychrobacter)
Genes are placed on KEGG's reference pathway by orthology. The organism may not use every step.

Reactions:
  Adipyl-CoA => 5-Carboxy-2-pentenoyl-CoA. Adipyl-CoA + FAD <=> 5-Carboxy-2-pentenoyl-CoA + FADH2 (R06943, EC 1.3.99.-). Catalysed by acyl-CoA dehydrogenase: Psyc_1172.
  5-Carboxy-2-pentenoyl-CoA => (3S)-3-Hydroxyadipyl-CoA. 5-Carboxy-2-pentenoyl-CoA + H2O <=> (3S)-3-Hydroxyadipyl-CoA (R06942, EC 4.2.1.17). Catalysed by enoyl-CoA hydratase: Psyc_1171; 3-hydroxyacyl-CoA dehydrogenase / enoyl-CoA hydratase / 3-hydroxybutyryl-CoA epimerase: Psyc_1399; 3-hydroxyacyl-CoA dehydrogenase / enoyl-CoA hydratase / 3-hydroxybutyryl-CoA epimerase / enoyl-CoA isomerase: fadB (Psyc_1934).
  (3S)-3-Hydroxyadipyl-CoA => 3-Oxoadipyl-CoA. (3S)-3-Hydroxyadipyl-CoA + NAD+ <=> 3-Oxoadipyl-CoA + NADH + H+ (R06941, EC 1.1.1.35). Catalysed by 3-hydroxyacyl-CoA dehydrogenase / enoyl-CoA hydratase / 3-hydroxybutyryl-CoA epimerase: Psyc_1399; 3-hydroxyacyl-CoA dehydrogenase / enoyl-CoA hydratase / 3-hydroxybutyryl-CoA epimerase / enoyl-CoA isomerase: fadB.

Name of this pathway: Caprolactam degradation - Psychrobacter arcticus
KEGG pathway par00930
Class: Metabolism > Xenobiotics biodegradation and metabolism
